RNA biosynthesis > RNA polymerase II-dependent transcription > pre-initiation complex > TFIIe basal transcription factor complex > beta subunit
Ostreococcus lucimarinus, MapMan bin assignment (Mercator4 X4, Ensembl Plants 39)

Identifier: 15.3.2.4.2
Parent bin: RNA biosynthesis > RNA polymerase II-dependent transcription > pre-initiation complex > TFIIe basal transcription factor complex

Genes assigned to this bin (1):
- OSTLU_14806 (predicted protein)
